Heme O biosynthesis in Haloarcula quadrata

Class: Porphyrin-containing compound metabolism. Proteins placed by automatic annotation (unreviewed entries).

Sub-pathway: heme O from protoheme
Step 1 of 1: heme o synthase (EC 2.5.1.141). Genes: ctaB (BDK61_3137, A0A495R8S3)
  heme b + (2E,6E)-farnesyl diphosphate + H2O = Fe(II)-heme o + diphosphate [RHEA:28070]
